Polypeptide chain elongation in Fusobacterium necrogenes

Class: Protein biosynthesis. Proteins placed by automatic annotation (unreviewed entries).

Other members. Genes: efp (NCTC10723_01019, A0A377GXA0)
